Afu_draft (panAsp-GEM): Reactions with no subsystem (part 1 of 8)
Organism: Aspergillus fumigatus
1247 reactions and 823 genes.

1. alpha-galactosidase (R822), EC 3.2.1.22
   H2O + melibiose <-> beta-D-glucose + alpha-D-galactose  (extracellular)
   Genes: cluster_2582 or cluster_2832 or cluster_3638 or cluster_5562 or cluster_625 or cluster_6399 or cluster_8033

2. 4-methyleumbelliferone glucoside glucosidase (R401), EC 3.2.1.21
   H2O + 4-methylumbelliferyl glucoside <-> beta-D-glucose + 4-methylumbelliferone  (extracellular)
   Genes: cluster_1650 or cluster_1908 or cluster_1984 or cluster_2472 or cluster_2941

3. alkaline alpha- galactosidase (R840), EC 3.2.1.22
   H2O + stachyose <-> alpha-D-galactose + raffinose  (extracellular)
   Genes: cluster_2582 or cluster_2832 or cluster_3638 or cluster_5562 or cluster_625 or cluster_6399 or cluster_8033

4. alpha-galactosidase (R2086), EC 3.2.1.22
   H2O + raffinose <-> sucrose + D-galactose  (extracellular)
   Genes: cluster_2582 or cluster_2832 or cluster_3638 or cluster_5562 or cluster_625 or cluster_6399 or cluster_8033

5. fructan 1-exohydrolase (R926), EC 3.2.1.80
   H2O + 1-kestotriose <-> sucrose + D-fructose  (extracellular)
   Genes: cluster_3273

6. Trihexosylceramide galactohydrolase (R2942), EC 3.2.1.22, 3.2.1.47
   D-galactose + beta-D-Galactosyl-(1->4)-beta-D-glucosyl-(1<->1)-ceramide -> H2O + alpha-D-Galactosyl-(1->4)-beta-D-galactosyl-(1->4)-beta-D-glucosyl-(1<->1)-ceramide  (extracellular)
   Genes: cluster_2582 or cluster_2832 or cluster_3638 or cluster_5562 or cluster_625 or cluster_6399 or cluster_8033
   Rhea 21115; KEGG R03618

7. Trihexosylceramide N-acetylhexosaminohydrolase (R2944), EC 3.2.1.52
   N-acetyl-alpha-D-galactosamine + alpha-D-Galactosyl-(1->4)-beta-D-galactosyl-(1->4)-beta-D-glucosyl-(1<->1)-ceramide <-> H2O + Globoside  (extracellular)
   Genes: cluster_4420
   KEGG R04184

8. Gal-beta1->3GalNAc-beta1->4Gal-beta1->4Glc-beta1->1'Cer galactohydrolase (R365), EC 3.2.1.23
   H2O + GA1 <-> D-galactose + GA2  (extracellular)
   Genes: cluster_1196 or cluster_1272 or cluster_1330 or cluster_1340 or cluster_1357 or cluster_1516
   KEGG R05112

9. Galactose 1-dehydrogenase (R850), EC 1.1.1.48
   D-galactose + NAD(+) -> NADH + D-galactono-1,4-lactone  (extracellular)
   Genes: cluster_9694

10. Fructose-2,6-bisphosphatase (R1197), EC 3.1.3.11
   H2O + D-galactono-1,4-lactone <-> D-galactonate  (extracellular)
   Genes: cluster_8837

11. beta-D-Galactosyl-1,4-beta-D-glucosylceramide N-acetylhexosaminohydrolase (R2461), EC 3.2.1.52
   H2O + GA2 <-> beta-D-Galactosyl-(1->4)-beta-D-glucosyl-(1<->1)-ceramide + N-acetyl-alpha-D-galactosamine  (extracellular)
   Genes: cluster_4420
   KEGG R03492

12. exo-alpha-sialidase (R2459), EC 3.2.1.18
   beta-D-Galactosyl-(1->4)-beta-D-glucosyl-(1<->1)-ceramide + N-acetylneuraminate <-> H2O + alpha-N-Acetylneuraminyl-2,3-beta-D-galactosyl-1,4-beta-D-glucosylceramide  (extracellular)
   Genes: cluster_8967
   KEGG R03491

13. neuraminidase (R2951), EC 3.2.1.18
   H2O + GalNAc-beta1->4(Neu5Ac-alpha2->3)Gal-beta1->4Glc-beta1->1'Cer <-> N-acetylneuraminate + GA2  (extracellular)
   Genes: cluster_8967
   KEGG R04634

14. neuraminidase (R2952), EC 3.2.1.18
   N-acetylneuraminate + D-Galactosyl-1,3-beta-N-acetyl-D-galactosaminyl-(N-acetylneuraminyl)-D-galactosyl-D-glucosyl-N-acylsphingosine <-> H2O + GD1a  (extracellular)
   Genes: cluster_8967
   KEGG R04650

15. Acylneuraminyl hydrolase (R2955), EC 3.2.1.18
   N-acetylneuraminate + GT1b <-> H2O + GQ1  (extracellular)
   Genes: cluster_8967
   KEGG R05115

16. neuraminidase (R2956), EC 3.2.1.18
   H2O + GT1b <-> N-acetylneuraminate + Gal-beta1->3GalNAc-beta1->4(Neu5Ac-alpha2->8Neu5Ac-alpha2->3)Gal-beta1->4Glc-beta1->1'Cer  (extracellular)
   Genes: cluster_8967
   KEGG R05117

17. formamide hydro-lyase (cyanide-forming) (R380), EC 4.2.1.66
   H2O + hydrogen cyanide <-> formamide  (nucleus)
   Genes: cluster_10344

18. formamide hydro-lyase (cyanide-forming) (R381), EC 4.2.1.66
   H2O + hydrogen cyanide <-> formamide  (cytoplasm)
   Genes: cluster_10344

19. L-serine hydro-lyase (adding homocysteine; L-cystathionine-forming) (R1096), EC 4.2.1.22
   L-serine + L-homocysteine <-> H2O + Cystathionine  (cytoplasm)
   Genes: cluster_4013

20. Cytosine aminohydrolase (R2292), EC 3.5.4.1
   H2O + cytosine <-> uracil + NH3  (cytoplasm)
   Genes: cluster_16766

21. Thymidine phosphorylase (R2349), EC 2.4.2.1
   phosphate + 2'-deoxyuridine <-> uracil + 2-deoxyribose 1-phosphate  (cytoplasm)
   Genes: cluster_11270

22. S-methyl-5-thioadenosine phosphorylase (R1675), EC 2.4.2.1
   phosphate + 2'-deoxyinosine <-> hypoxanthine + 2-deoxyribose 1-phosphate  (cytoplasm)
   Genes: cluster_11270

23. Deoxyinosine:orthophosphate ribosyltransferase (R2178), EC 2.4.2.1
   phosphate + 2'-deoxyinosine <-> 2'-deoxy-alpha-D-ribose 1-phosphate + hypoxanthine  (cytoplasm)
   Genes: cluster_11270

24. Deoxyadenosine:orthophosphate ribosyltransferase (R2174), EC 2.4.2.1
   phosphate + 2'-deoxyadenosine <-> adenine + 2'-deoxy-alpha-D-ribose 1-phosphate  (cytoplasm)
   Genes: cluster_11270

25. chloro-purine nucleoside phosphorylase (R2197), EC 2.4.2.1
   phosphate + 5'-deoxy-5'-chloroadenosine <-> adenine + 5-chloro-5-deoxyribose 1-phosphate  (cytoplasm)
   Genes: cluster_11270

26. 5'-fluoro-5'-deoxy-adenosine phosphorylase (R2888), EC 2.4.2.1
   phosphate + 5'-deoxy-5'-fluoroadenosine <-> adenine + 5-fluoro-5-deoxy-D-ribose-1-phosphate  (cytoplasm)
   Genes: cluster_11270

27. Deoxyguanosine:orthophosphate ribosyltransferase (R2176), EC 2.4.2.1
   phosphate + 2'-deoxyguanosine <-> 2'-deoxy-alpha-D-ribose 1-phosphate + guanine  (cytoplasm)
   Genes: cluster_11270

28. S-methyl-5-thioadenosine phosphorylase (R1677), EC 2.4.2.1
   phosphate + 2'-deoxyguanosine <-> guanine + 2-deoxyribose 1-phosphate  (cytoplasm)
   Genes: cluster_11270

29. Deoxyguanosine:orthophosphate ribosyltransferase (R2177), EC 2.4.2.1
   phosphate + 2'-deoxyguanosine <-> 2'-deoxy-alpha-D-ribose 1-phosphate + guanine  (mitochondrion)
   Genes: cluster_11270

30. S-methyl-5-thioadenosine phosphorylase (R1678), EC 2.4.2.1
   phosphate + 2'-deoxyguanosine <-> guanine + 2-deoxyribose 1-phosphate  (mitochondrion)
   Genes: cluster_11270

31. purine nucleosidase (R2279), EC 3.2.2.1
   phosphate + guanosine <-> guanine + D-ribose 5-phosphate  (mitochondrion)
   Genes: cluster_6145

32. Pseudouridylate synthase (R2362), EC 4.2.1.70
   uracil + D-ribose 5-phosphate <-> pseudouridine 5'-phosphate  (mitochondrion)
   Genes: cluster_8795

33. Thymidine phosphorylase (R2350), EC 2.4.2.1
   phosphate + 2'-deoxyuridine <-> uracil + 2-deoxyribose 1-phosphate  (mitochondrion)
   Genes: cluster_11270

34. S-methyl-5-thioadenosine phosphorylase (R1676), EC 2.4.2.1
   phosphate + 2'-deoxyinosine <-> hypoxanthine + 2-deoxyribose 1-phosphate  (mitochondrion)
   Genes: cluster_11270

35. Deoxyinosine:orthophosphate ribosyltransferase (R2179), EC 2.4.2.1
   phosphate + 2'-deoxyinosine <-> 2'-deoxy-alpha-D-ribose 1-phosphate + hypoxanthine  (mitochondrion)
   Genes: cluster_11270

36. Deoxyadenosine:orthophosphate ribosyltransferase (R2175), EC 2.4.2.1
   phosphate + 2'-deoxyadenosine <-> adenine + 2'-deoxy-alpha-D-ribose 1-phosphate  (mitochondrion)
   Genes: cluster_11270

37. chloro-purine nucleoside phosphorylase (R2198), EC 2.4.2.1
   phosphate + 5'-deoxy-5'-chloroadenosine <-> adenine + 5-chloro-5-deoxyribose 1-phosphate  (mitochondrion)
   Genes: cluster_11270

38. 5'-fluoro-5'-deoxy-adenosine phosphorylase (R2889), EC 2.4.2.1
   phosphate + 5'-deoxy-5'-fluoroadenosine <-> adenine + 5-fluoro-5-deoxy-D-ribose-1-phosphate  (mitochondrion)
   Genes: cluster_11270

39. ATP:alpha-D-galactose 1-phosphotransferase (R823), EC 2.7.1.6
   alpha-D-galactose + ATP -> alpha-D-galactose 1-phosphate + ADP  (nucleus)
   Genes: cluster_5496

40. glutathione transferase (R2762), EC 2.5.1.18
   1-chloro-2,4-dinitrobenzene + glutathione <-> chloride + 2,4-dinitrophenyl-S-glutathione  (mitochondrion)
   Genes: cluster_13315 or cluster_13873 or cluster_13994 or cluster_14482 or cluster_3637

41. isocitrate glyoxylate-lyase (succinate-forming) (R1259), EC 4.1.3.1
   D-threo-isocitrate <-> succinate + glyoxylate  (nucleus)
   Genes: cluster_2510 or cluster_5729

42. isocitrate glyoxylate-lyase (succinate-forming) (R1260), EC 4.1.3.1
   D-threo-isocitrate <-> succinate + glyoxylate  (cytoplasm)
   Genes: cluster_2510 or cluster_5729

43. homocysteine¬†S-methyltransferase (R403), EC 2.1.1.10
   L-homocysteine + S-methyl-L-methionine <-> 2 L-methionine  (cytoplasm)
   Genes: cluster_10455

44. Protein pseudoreaction (R3631)
   0.214648 L-serine + 0.00445207 L-methionine + 3.17721 L-glutamate + 0.261084 glycine + 0.117722 L-lysine + 0.305362 L-aspartate + 0.0797814 L-arginine + 0.534133 L-glutamine + 0.00156834 L-tryptophan + 0.00727594 L-phenylalanine + 0.0149148 L-tyrosine + 0.0547399 L-cysteine + 0.0326916 L-leucine + 4.67723 L-alanine + 0.0127777 L-histidine + 0.288688 L-proline + 0.0699576 L-asparagine + 0.239624 L-valine + 0.138648 L-threonine + 0.0292503 L-isoleucine -> protein  (cytoplasm)

45. Biomass pseudoreaction (R3625)
   17.7369 H2O + 17.7369 ATP + 0.428 Carbohydrate + 0.099 Lipid + 0.3 protein + 0.006 deoxyribonucleic acids + 0.037 ribonucleic acids + 0.066 Cofactor -> biomass + 17.7369 ADP + 17.7369 phosphate  (cytoplasm)

46. Methionyl-tRNA synthetase (R472), EC 6.1.1.10
   7 ATP + 6 L-methionine + 4 transfer RNA -> 2 H2O + 8 diphosphate + AMP + 6 L-methionyl-tRNA(Met)  (cytoplasm)
   Genes: cluster_3687 or cluster_4689

47. 2-methylcitrate dehydratase (R2135), EC 4.2.1.79
   (2S,3S)-2-methylcitrate <-> H2O + (Z)-but-2-ene-1,2,3-tricarboxylate  (mitochondrion)
   Genes: cluster_5276 or cluster_6314

48. Isomaltose 6-alpha-D-glucanohydrolase (R2050), EC 3.2.1.10
   H2O + isomaltose <-> D-glucose + alpha-D-glucose  (nucleus)
   Genes: cluster_4386 or cluster_4796

49. Isomaltose 6-alpha-D-glucanohydrolase (R2051), EC 3.2.1.10
   H2O + isomaltose <-> D-glucose + alpha-D-glucose  (cytoplasm)
   Genes: cluster_4386 or cluster_4796

50. Cyanoglycoside glucohydrolase (R2065), EC 3.2.1.21
   H2O + Cyanoglucoside <-> D-glucose + Cyanohydrin  (cytoplasm)
   Genes: cluster_1650 or cluster_1908 or cluster_1984 or cluster_2181 or cluster_2228 or cluster_2472 or cluster_266 or cluster_2700 or cluster_2941 or cluster_36 or cluster_6562 or cluster_7024 or cluster_8888
   KEGG R04949

51. alpha,alpha-trehalase (R2074), EC 3.2.1.28
   H2O + alpha,alpha-Trehalose <-> alpha-D-glucose + beta-D-glucose  (cytoplasm)
   Genes: cluster_1207 or cluster_2650

52. 4-methyleumbelliferone glucoside glucosidase (R400), EC 3.2.1.21
   H2O + 4-methylumbelliferyl glucoside <-> beta-D-glucose + 4-methylumbelliferone  (cytoplasm)
   Genes: cluster_2181 or cluster_2228 or cluster_266 or cluster_2700 or cluster_36 or cluster_6562 or cluster_7024 or cluster_8888

53. scopolin beta-glucosidase (R2039), EC 3.2.1.21
   H2O + scopolin <-> beta-D-glucose + scopoletin  (cytoplasm)
   Genes: cluster_1650 or cluster_1908 or cluster_1984 or cluster_2181 or cluster_2228 or cluster_2472 or cluster_266 or cluster_2700 or cluster_2941 or cluster_36 or cluster_6562 or cluster_7024 or cluster_8888

54. beta-D-Glucosyl-2-coumarinate glucohydrolase (R2040), EC 3.2.1.21
   H2O + cis-coumarinic acid-beta-D-glucoside <-> coumarinate + beta-D-glucose  (cytoplasm)
   Genes: cluster_1650 or cluster_1908 or cluster_1984 or cluster_2181 or cluster_2228 or cluster_2472 or cluster_266 or cluster_2700 or cluster_2941 or cluster_36 or cluster_6562 or cluster_7024 or cluster_8888

55. beta-glucosidase (R402), EC 3.2.1.21
   H2O + lotaustralin <-> beta-D-glucose + (2R)-2-hydroxy-2-methylbutanenitrile  (cytoplasm)
   Genes: cluster_1650 or cluster_1908 or cluster_1984 or cluster_2181 or cluster_2228 or cluster_2472 or cluster_266 or cluster_2700 or cluster_2941 or cluster_36 or cluster_6562 or cluster_7024 or cluster_8888

56. esculetin-O-methyltransferase (R2038), EC 2.1.1.-
   S-adenosyl-L-methionine + esculetin <-> S-adenosyl-L-homocysteine + scopoletin  (cytoplasm)
   Genes: cluster_11556 or cluster_11563 or cluster_12595 or cluster_12936 or cluster_12983 or cluster_13420 or cluster_7864

57. L-dopa O-methyltransferase (R1954), EC 2.1.1.6
   L-dopa + S-adenosyl-L-methionine <-> S-adenosyl-L-homocysteine + 3-O-methyldopa  (cytoplasm)
   Genes: cluster_12687 or cluster_16742 or cluster_2975

58. orcinol O-methyltransferase (R431), EC 2.1.1.6
   S-adenosyl-L-methionine + orcinol <-> S-adenosyl-L-homocysteine + 3-methoxy-5-hydroxytoluene  (cytoplasm)
   Genes: cluster_12687 or cluster_16742 or cluster_2975

59. Isomaltose 6-alpha-D-glucanohydrolase (R2052), EC 3.2.1.10
   isomaltose + H2O <-> D-glucose + alpha-D-glucose  (peroxisome)
   Genes: cluster_4386 or cluster_4796

60. D-proline reductase (R155), EC 1.4.1.12, 1.21.4.1
   NADH + D-proline <-> NAD(+) + 5-aminopentanoate  (cytoplasm)

61. Aldehyde:NAD+ oxidoreductase (R1596), EC 1.2.1.3
   H2O + aldehyde + NAD(+) <-> NADH + Carboxylate  (cytoplasm)
   Genes: cluster_5098 or cluster_5260 or cluster_5346

62. Phosphatidylcholine 2-acylhydrolase (R1028), EC 3.1.1.4
   H2O + phosphatidylcholine <-> Carboxylate + 1-acylglycerophosphocholine  (cytoplasm)
   Genes: cluster_1882 or cluster_2482
   Rhea 15804; KEGG R01313

63. Monocarboxylic acid amide amidohydrolase (R1636), EC 3.5.1.4
   H2O + Monocarboxylic acid amide <-> Carboxylate + NH3  (cytoplasm)
   Genes: cluster_1901 or cluster_2784 or cluster_4183 or cluster_4688 or cluster_4904 or cluster_5332 or cluster_5858 or cluster_971
   Rhea 12023; KEGG R03909

64. Fructose-2,6-bisphosphatase (R1223), EC 3.1.3.11
   H2O + Ester <-> Carboxylate + Alcohol  (cytoplasm)
   Genes: cluster_12245 or cluster_5703

65. alpha-L-fucoside fucohydrolase (R2934), EC 3.2.1.51
   H2O + alpha-L-fucoside <-> 6-Deoxy-L-galactose + Alcohol  (cytoplasm)
   Genes: cluster_2880
   Rhea 12291; KEGG R03162

66. Fructose-2,6-bisphosphatase (R1234), EC 3.1.3.11
   H2O + Orthophosphoric monoester <-> phosphate + Alcohol  (cytoplasm)
   Genes: cluster_15033 or cluster_8846

67. Glyceraldehyde 3-phosphate dehydrogenase (gpdA) (R1257), EC 1.2.1.12
   NAD(+) + Alcohol <-> NADH + Ketone  (cytoplasm)
   Genes: cluster_9209

68. Glucose 6-phosphate 1-dehydrogenase (gsdA) (R1797), EC 1.1.1.49
   NADP(+) + Secondary alcohol <-> NADPH + Ketone  (cytoplasm)
   Genes: cluster_3102

69. Lipid pseudoreaction (R3630)
   0.286835 Phosphatidylethanolamine + 0.301016 phosphatidylcholine + 0.140425 Phosphatidylserine + 0.127991 1-phosphatidyl-1D-myo-inositol + 0.0931887 cardiolipin + 0.262772 1-Acyl-sn-glycero-3-phosphoethanolamine + 0.165055 1-acylglycerophosphocholine + 2.41017 ergosterol + 0.0481697 lanosterol + 0.0588346 episterol + 0.735857 Monoacylglycerol + 0.465802 Diacylglycerol + 0.534836 Triacylglycerol + 0.0270299 myristate + 0.910753 palmitate + 0.0121318 palmitoleate + 0.437594 stearate + 1.31851 (9Z)-Octadecenoic acid + 0.884102 linoleate + 0.0443404 (9Z,12Z,15Z)-Octadecatrienoic acid -> Lipid  (cytoplasm)

70. Cofactor pseudoreaction (R3627)
   NADPH + NADP(+) + NAD(+) + NADH + CoA + riboflavin + thiamin diphosphate + tetrahydrofolate + all-trans-Polyprenyl diphosphate -> Cofactor  (cytoplasm)

71. 2-Propyn-1-al:NAD+ oxidoreductase (R2145), EC 1.2.1.3
   H2O + NAD(+) + 2-Propyn-1-al -> NADH + Acetylenecarboxylic acid  (cytoplasm)
   Genes: cluster_5260 or cluster_5346
   Rhea 30882; KEGG R02940

72. 3beta-hydroxy-4beta-methyl-5alpha-cholest-7-ene-4alpha-carboxylate:NAD+ 3-oxidoreductase (decarboxylating) (R2947), EC 1.1.1.170
   NAD(+) + Protein C-terminal S-farnesyl-L-cysteine -> CO2 + NADH + 4alpha-methyl-5alpha-cholest-7-en-3-one  (cytoplasm)
   Genes: cluster_8812 or cluster_9747
   Rhea 20672; KEGG R04483

73. 3-beta-Hydroxy-steroid:NADP+ 3-oxidoreductase (R2958), EC 1.1.1.270
   NADPH + 4alpha-methyl-5alpha-cholest-7-en-3-one -> NADP(+) + Lophenol  (cytoplasm)
   Genes: cluster_7777
   Rhea 18412; KEGG R05691

74. Isocitrate:NADP+ oxidoreductase (decarboxylating) (R859), EC 1.1.1.42
   NADP(+) + D-threo-isocitrate -> NADPH + CO2 + 2-oxoglutarate  (cytoplasm)
   Genes: cluster_6465

75. fumitremorgin B,2-oxoglutarate:oxygen oxidoreductase (verruculogen-forming) (R2505), EC 1.14.11.38
   2-oxoglutarate + 2 oxygen + L-ascorbate + Fumitremorgin B -> CO2 + H2O + succinate + Verruculogen + L-dehydro-ascorbate  (cytoplasm)
   Genes: cluster_12318
   Rhea 35978; KEGG R10445

76. Taurine, 2-oxoglutarate:O2 oxidoreductase (sulfite-forming) (R2596), EC 1.14.11.17
   2-oxoglutarate + oxygen + taurine -> CO2 + succinate + sulfite + aminoacetaldehyde  (cytoplasm)
   Genes: cluster_10560 or cluster_8982 or cluster_9225

77. thiosulfate:cyanide sulfurtranserase (R2578), EC 2.8.1.1
   hydrogen cyanide + thiosulfate <-> thiocyanate + sulfite  (cytoplasm)
   Genes: cluster_11756 or cluster_2247

78. Branched chain amino acid aminotransferase (R2717), EC 2.6.1.42
   2-oxoglutarate + L-valine <-> L-glutamate + (R)-3-methyl-2-oxobutanoate  (cytoplasm)
   Genes: cluster_8281 or cluster_8498 or cluster_8810

79. L-ornithine:2-oxoglutarate aminotransferase (R157), EC 2.6.1.13
   H2O + L-glutamate + (S)-1-pyrroline-5-carboxylate -> L-ornithine + 2-oxoglutarate  (cytoplasm)
   Genes: cluster_7480 or cluster_7545
   KEGG R00668

80. L-Ornithine:2-oxo-acid aminotransferase (R161), EC 2.6.1.13
   L-ornithine + 2-Oxo acid <-> L-2-Amino acid + L-Glutamate 5-semialdehyde  (cytoplasm)
   Genes: cluster_7480 or cluster_7545
   Rhea 13880; KEGG R01343

81. 5-oxo-L-proline amidohydrolase (ATP-hydrolysing) (R890), EC 4.3.2.9
   (5-L-Glutamyl)-L-amino acid <-> L-2-Amino acid + 5-oxo-L-proline  (cytoplasm)
   Genes: cluster_13508 or cluster_14589

82. 10-Formyltetrahydrofolate:L-glutamate ligase (ADP-forming) (R780), EC 6.3.2.12, 6.3.2.17
   ATP + L-glutamate + 10-Formyltetrahydrofolate -> ADP + phosphate + 10-Formyltetrahydrofolyl L-glutamate  (cytoplasm)
   Genes: cluster_5180 or cluster_6830 or cluster_8564
   KEGG R01654

83. Branched chain amino acid aminotransferase (R2666), EC 2.6.1.42
   5 L-glutamate + 3 (R)-3-methyl-2-oxobutanoate -> 9 H2O + 2 2-oxoglutarate + 5 L-isoleucine  (cytoplasm)
   Genes: cluster_8281 or cluster_8498 or cluster_8810

84. Gamma-glutamyl kinase, glutamate kinase (R183), EC 2.7.2.11
   ATP + L-glutamate -> ADP + D-alpha-glutamyl phosphate  (cytoplasm)
   Genes: cluster_8669

85. gamma-Glutamyl phosphate reductase (R216), EC 1.2.1.41
   NADH + D-alpha-glutamyl phosphate -> NAD(+) + phosphate + L-Glutamate 5-semialdehyde  (cytoplasm)
   Genes: cluster_6842

86. 3alpha,7alpha-Dihydroxy-5beta-cholestan-26-al:NAD+ oxidoreductase (R2132), EC 1.2.1.3
   H2O + NAD(+) + (25R)-3alpha,7alpha-dihydroxy-5beta-cholestan-26-al -> NADH + (25R)-3alpha,7alpha-dihydroxy-5-beta-cholestanate  (cytoplasm)
   Genes: cluster_5260 or cluster_5346
   KEGG R04506

87. D-threo-aldose:NAD+ 1-oxidoreductase (R2960), EC 1.1.1.122
   NAD(+) + (2S,3R)-Aldose <-> NADH + (2S,3R)-Aldono-1,5-lactone  (cytoplasm)
   Genes: cluster_7387
   Rhea 19648; KEGG R07148

88. (2R,3S)-3-isopropylmalate:NAD+ oxidoreductase (R1301), EC 1.1.1.85
   NAD(+) + 3-isopropylmalate <-> CO2 + NADH + 4-methyl-2-oxopentanoate  (cytoplasm)
   Genes: cluster_10075 or cluster_5043
   Rhea 32274; KEGG R10052

89. protein acetyllysine N-acetyltransferase (R1608), EC 2.3.1.286
   H2O + NAD(+) + Protein N6-acetyl-L-lysine -> nicotinamide + Protein lysine + O-Acetyl-ADP-ribose  (cytoplasm)
   Genes: cluster_11516 or cluster_4337 or cluster_512 or cluster_8449 or cluster_8943 or cluster_9058
   Rhea 43639; KEGG R10634

90. L-iditol:NAD+ 2-oxidoreductase (R1483), EC 1.1.1.14
   NAD(+) + L-iditol <-> NADH + L-sorbose  (cytoplasm)
   Genes: cluster_10297 or cluster_8468 or cluster_8845 or cluster_9414 or cluster_9588
   Rhea 10163; KEGG R07145

91. D-Sorbitol dehydrogenase (acceptor) (R1495), EC 1.1.99.21
   NADPH + L-sorbose -> NADP(+) + D-Sorbitol  (cytoplasm)
   Genes: cluster_12215 or cluster_9525

92. 3beta-hydroxy-4beta-methyl-5alpha-cholest-7-ene-4alpha-carboxylate:NADP+ 3-oxidoreductase (decarboxylating) (R2963), EC 1.1.1.170
   NADP(+) + Protein C-terminal S-farnesyl-L-cysteine -> NADPH + CO2 + 4alpha-methyl-5alpha-cholest-7-en-3-one  (cytoplasm)
   Genes: cluster_8812 or cluster_9747
   Rhea 20676; KEGG R07149

93. Glucose 6-phosphate 1-dehydrogenase (gsdA) (R1760), EC 1.1.1.49
   NADP(+) + alpha-D-glucose 6-phosphate -> NADPH + 6-O-phosphono-D-glucono-1,5-lactone  (cytoplasm)
   Genes: cluster_5517

94. Phosphogluconate dehydrogenase (decarboxylating) (R1763), EC 1.1.1.44
   NADP(+) + 6-phospho-D-gluconate -> NADPH + CO2 + D-ribulose 5-phosphate  (cytoplasm)
   Genes: cluster_2182 or cluster_6488

95. 5'-phosphate synthase pdxT subunit (R2753), EC 4.3.3.6
   D-glyceraldehyde 3-phosphate + D-ribulose 5-phosphate -> phosphate + pyridoxal 5'-phosphate  (cytoplasm)
   Genes: cluster_11664

96. Ribulose-phosphate 3-epimerase (R1791), EC 5.1.3.1
   D-ribulose 5-phosphate <-> D-xylulose 5-phosphate  (cytoplasm)
   Genes: cluster_11685

97. thiazole phosphate synthesis (xylulose 5-phosphate) (R456)
   3 glycine + L-cysteine + D-xylulose 5-phosphate + O-acetyl-L-homoserine -> 2 pyruvate + 2 CO2 + 2 H2O + acetate + 3 NH3 + gamma-aminobutyrate + 4-methyl-5-(2-phosphonooxyethyl)thiazole  (cytoplasm)

98. pyruvate:2-oxobutanoate acetaldehydetransferase (decarboxylating) (R2652), EC 2.2.1.6
   pyruvate + 2-oxobutanoate <-> 2-aceto-2-hydroxy-butanoate + CO2  (cytoplasm)
   Genes: (cluster_11260 and cluster_2823) or cluster_2823

99. ketol-acid reductoisomerase (NADP+) (R2650), EC 1.1.1.86
   2-aceto-2-hydroxy-butanoate + NADPH -> NADP(+) + 2,3-Dihydroxy-3-methylpentanoate  (cytoplasm)
   Genes: cluster_6489

100. 4alpha,14alpha-dimethyl-5alpha-cholesta-8,24-dien-3beta-ol demethylase (R2522), EC 1.14.14.154
   3 NADPH + 3 oxygen + 4alpha,14alpha-dimethyl-5alpha-cholesta-8,24-dien-3beta-ol <-> 3 NADP(+) + 4 H2O + formate + 4alpha-methyl-5alpha-cholesta-8,14,24-trien-3beta-ol  (cytoplasm)
   Genes: cluster_794

101. galactitol:NADP+ 1-oxidoreductase (R841), EC 1.1.1.21
   NADP(+) + galactitol <-> NADPH + beta-D-galactose  (cytoplasm)

102. galactose-1-epimerase (R821), EC 5.1.3.3
   beta-D-galactose <-> alpha-D-galactose  (cytoplasm)
   Genes: cluster_11155 or cluster_6466 or cluster_9167

103. ATP:alpha-D-galactose 1-phosphotransferase (R824), EC 2.7.1.6
   alpha-D-galactose + ATP -> ADP + alpha-D-galactose 1-phosphate  (cytoplasm)
   Genes: cluster_5496

104. aldose-1-epimerase (R369), EC 5.1.3.3
   D-galactose <-> beta-D-galactose  (cytoplasm)
   Genes: cluster_11155 or cluster_6466 or cluster_9167

105. alcohol dehydrogenase (NADP+) (R1743), EC 1.1.1.2
   NADPH + glycolaldehyde <-> NADP(+) + ethylene glycol  (cytoplasm)
   Genes: cluster_10322 or cluster_9312

106. 4,4-dimethyl-5alpha-cholesta-8-en-3-beta-ol:NADP+Delta14-oxidoreductase (R553), EC 1.3.1.70
   NADPH + 4,4-dimethyl-5-alpha-cholesta-8,14-dien-3-beta-ol <-> NADP(+) + 4,4-dimethyl-5alpha-cholesta-8-en-3-beta-ol  (cytoplasm)
   Genes: cluster_6217

107. 5alpha-cholesta-8-en-3-one reductase (R304), EC 1.1.1.270
   NADPH + 5alpha-cholesta-8-en-3-one <-> NADP(+) + 5alpha-Cholest-8-en-3beta-ol  (cytoplasm)
   Genes: cluster_7777

108. chalcone 3-hydroxylase (R772), EC 1.14.14.-
   NADPH + oxygen + isoliquiritigenin <-> NADP(+) + H2O + butein  (cytoplasm)
   Genes: cluster_8670

109. C-3 sterol dehydrogenase (R2524), EC 1.1.1.170
   5 NADP(+) + 3 H2O + zymosterol intermediate 1c -> 5 NADPH + 2 CO2 + zymosterol intermediate 2  (cytoplasm)
   Genes: cluster_8812 or cluster_9747

110. C-3 sterol keto reductase (zymosterol) (R2526), EC 1.1.1.270
   NADPH + zymosterol intermediate 2 -> NADP(+) + zymosterol  (cytoplasm)
   Genes: cluster_7777

111. Acetyl coenzyme A-acyl-carrier-protein transacylase (R600), EC 1.3.1.9
   NADPH + (2E)-Octadecenoyl-[acp] <-> NADP(+) + Octadecanoyl-[acyl-carrier protein]  (cytoplasm)
   Genes: cluster_10382 or cluster_10654 or cluster_10848

112. Glucose 6-phosphate 1-dehydrogenase (gsdA) (R1773), EC 1.1.1.49
   NADPH + Hept-2-enoyl-[acp] <-> NADP(+) + Heptanoyl-[acp]  (cytoplasm)
   Genes: cluster_10382 or cluster_10654 or cluster_10848

113. Glucose 6-phosphate 1-dehydrogenase (gsdA) (R1775), EC 1.1.1.49
   NADP(+) + Tetrahydropteridine <-> NADPH + Dihydropteridine  (cytoplasm)
   Genes: cluster_499

114. Glucose 6-phosphate 1-dehydrogenase (gsdA) (R1776), EC 1.1.1.49
   NADPH + 3-oxoacyl-[acp] <-> NADP(+) + (3R)-3-Hydroxybutanoyl-[acyl-carrier protein]  (cytoplasm)
   Genes: cluster_12873 or cluster_13083 or cluster_13333 or cluster_1545 or cluster_2983 or cluster_4003

115. Glucose 6-phosphate 1-dehydrogenase (gsdA) (R1778), EC 1.1.1.49
   NADPH + 3-oxopentadecanoyl-[acp] <-> NADP(+) + 3-hydroxypentadecanoyl-[acp]  (cytoplasm)
   Genes: cluster_10309 or cluster_11936 or cluster_12934 or cluster_1545

116. Glucose 6-phosphate 1-dehydrogenase (gsdA) (R1780), EC 1.1.1.49
   NADPH + Nonadec-2-enoyl-[acp] <-> NADP(+) + Nonadecanoyl-[acp]  (cytoplasm)
   Genes: cluster_10382 or cluster_10654 or cluster_10848

117. Glucose 6-phosphate 1-dehydrogenase (gsdA) (R1783), EC 1.1.1.49
   NADP(+) + (3R)-3-Hydroxyacyl-[acyl-carrier protein] <-> NADPH + 3-oxoacyl-[acp]  (cytoplasm)
   Genes: cluster_10707 or cluster_11370 or cluster_11622 or cluster_12928 or cluster_13371 or cluster_13451 or cluster_13634 or cluster_13783 or cluster_9629

118. Glucose 6-phosphate 1-dehydrogenase (gsdA) (R1785), EC 1.1.1.49
   NADPH + 3-oxoheptanoyl-[acp] <-> NADP(+) + 3-hydroxyheptanoyl-[acp]  (cytoplasm)
   Genes: cluster_10309 or cluster_11936 or cluster_12934 or cluster_1545

119. Glucose 6-phosphate 1-dehydrogenase (gsdA) (R1788), EC 1.1.1.49
   NADP(+) + 8-[(1R,2R)-3-oxo-2-{(Z)-pent-2-en-1-yl}cyclopentyl]octanoate <-> NADPH + 12-oxo-cis-10,15-phytodienoate  (cytoplasm)
   Genes: cluster_8569

120. Glucose 6-phosphate 1-dehydrogenase (gsdA) (R1789), EC 1.1.1.49
   NADPH + Undec-2-enoyl-[acp] <-> NADP(+) + Undecanoyl-[acp]  (cytoplasm)
   Genes: cluster_10382 or cluster_10654 or cluster_10848

121. Glucose 6-phosphate 1-dehydrogenase (gsdA) (R1792), EC 1.1.1.49
   NADPH + 3-oxoundecanoyl-[acp] <-> NADP(+) + 3-hydroxyundecanoyl-[acp]  (cytoplasm)
   Genes: cluster_10309 or cluster_11936 or cluster_12934 or cluster_1545

122. Glucose 6-phosphate 1-dehydrogenase (gsdA) (R1794), EC 1.1.1.49
   NADPH + 3-oxoheptadecanoyl-[acp] <-> NADP(+) + 3-hydroxyheptadecanoyl-[acp]  (cytoplasm)
   Genes: cluster_10309 or cluster_11936 or cluster_12934 or cluster_1545

123. 2-octaprenyl-3-methyl-6-methoxy-1,4-benzoquinol hydroxylase (R2639), EC 1.14.13.-
   NADPH + oxygen + N,N-Dimethylaniline <-> NADP(+) + H2O + N,N-Dimethylaniline N-oxide  (cytoplasm)
   Genes: cluster_3767 or cluster_4552 or cluster_4809 or cluster_6247 or cluster_6677

124. Glucose 6-phosphate 1-dehydrogenase (gsdA) (R1800), EC 1.1.1.49
   NADPH + Non-2-enoyl-[acp] <-> NADP(+) + Nonanoyl-[acp]  (cytoplasm)
   Genes: cluster_10382 or cluster_10654 or cluster_10848

125. Glucose 6-phosphate 1-dehydrogenase (gsdA) (R1806), EC 1.1.1.49
   NADPH + Tridec-2-enoyl-[acp] <-> NADP(+) + Tridecanoyl-[acp]  (cytoplasm)
   Genes: cluster_10382 or cluster_10654 or cluster_10848

126. Glucose 6-phosphate 1-dehydrogenase (gsdA) (R1808), EC 1.1.1.49
   NADPH + 3-oxononadecanoyl-[acp] <-> NADP(+) + 3-hydroxynonadecanoyl-[acp]  (cytoplasm)
   Genes: cluster_10309 or cluster_11936 or cluster_12934 or cluster_1545

127. phenol,NADPH:oxogen oxidoreductase (2-hydroxylating) (R2905), EC 1.14.13.7
   NADPH + oxygen + Phenol <-> NADP(+) + H2O + catechol  (cytoplasm)
   Genes: cluster_1231 or cluster_3108 or cluster_3617 or cluster_4248 or cluster_4508 or cluster_7551

128. Glucose 6-phosphate 1-dehydrogenase (gsdA) (R1811), EC 1.1.1.49
   NADPH + 3-oxoeicosanoyl-[acp] <-> NADP(+) + 3-hydroxyeicosanoyl-[acp]  (cytoplasm)
   Genes: cluster_11936 or cluster_12934 or cluster_13176

129. Glucose 6-phosphate 1-dehydrogenase (gsdA) (R1813), EC 1.1.1.49
   NADPH + 3-oxononanoyl-[acp] <-> NADP(+) + 3-hydroxynonanoyl-[acp]  (cytoplasm)
   Genes: cluster_10309 or cluster_11936 or cluster_12934 or cluster_1545

130. Glucose 6-phosphate 1-dehydrogenase (gsdA) (R1816), EC 1.1.1.49
   NADPH + Pentadec-2-enoyl-[acp] <-> NADP(+) + Pentadecanoyl-[acp]  (cytoplasm)
   Genes: cluster_10382 or cluster_10654 or cluster_10848

131. Glucose 6-phosphate 1-dehydrogenase (gsdA) (R1818), EC 1.1.1.49
   NADPH + Eicos-2-enoyl-[acp] <-> NADP(+) + Eicosanoic acid-[acp]  (cytoplasm)
   Genes: cluster_10382 or cluster_10654 or cluster_10848

132. 3-oxoacyl-[acyl-carrier-protein] reductase (R663), EC 1.1.1.100
   NADPH + 3-Oxododecanoyl-[acp] <-> NADP(+) + 3-hydroxylauroyl-[acp]  (cytoplasm)
   Genes: cluster_10309 or cluster_11936 or cluster_1225 or cluster_12934 or cluster_14238 or cluster_1545

133. Glucose 6-phosphate 1-dehydrogenase (gsdA) (R1827), EC 1.1.1.49
   NADPH + Heptadec-2-enoyl-[acp] <-> NADP(+) + Heptadecanoic acid-[acp]  (cytoplasm)
   Genes: cluster_10382 or cluster_10654 or cluster_10848

134. Mannitol 2-dehydrogenase (NADP+) (R1508), EC 1.1.1.138
   NADP(+) + D-mannitol <-> NADPH + D-fructose  (cytoplasm)
   Genes: cluster_11462 or cluster_12215 or cluster_9525

135. ITP:D-fructose 6-phosphotransferase (R1450), EC 2.7.1.1
   ITP + D-fructose -> D-fructose 6-phosphate + IDP  (cytoplasm)
   Genes: cluster_5482 or cluster_5892 or cluster_5952 or cluster_6824 or cluster_7117 or cluster_7290
   KEGG R00876

136. D-glucose-6-phosphate aldose-ketose-isomerase (R1169), EC 5.3.1.9
   alpha-D-glucose 6-phosphate <-> D-fructose 6-phosphate  (cytoplasm)
   Genes: cluster_5383

137. 6-phosphofructo-2-kinase (R1487), EC 2.7.1.105
   ATP + D-fructose 6-phosphate -> ADP + beta-D-fructose 2,6-bisphosphate  (cytoplasm)
   Genes: cluster_2866

138. beta-D-fructose-2,6-bisphosphate 2-phosphohydrolase (R1490), EC 3.1.3.46
   H2O + beta-D-fructose 2,6-bisphosphate -> phosphate + D-fructose 6-phosphate  (cytoplasm)
   Genes: cluster_559 or cluster_91
   Rhea 17292; KEGG R00763

139. dATP:D-fructose 6-phosphotransferase (R1457), EC 2.7.1.1
   D-fructose + dATP -> D-fructose 6-phosphate + dADP  (cytoplasm)
   Genes: cluster_5482 or cluster_5892 or cluster_5952 or cluster_6824 or cluster_7117 or cluster_7290
   KEGG R01140

140. guanylate kinase (GMP:dATP) (R2232), EC 2.7.4.8
   GMP + dATP <-> dADP + GDP  (cytoplasm)
   Genes: cluster_3604

141. aldose-1-epimerase (R370), EC 5.1.3.3
   beta-D-Fructose <-> D-fructose  (cytoplasm)
   Genes: cluster_11155 or cluster_6466 or cluster_9167

142. ATP:D-fructose 6-phosphotransferase (R2082), EC 2.7.1.1, 2.7.1.4
   ATP + D-fructose -> ADP + D-fructose 6-phosphate  (cytoplasm)
   Genes: cluster_5482 or cluster_5892 or cluster_5952 or cluster_6824 or cluster_7117 or cluster_7290
   Rhea 16128; KEGG R00760

143. Glucose 6-phosphate 1-dehydrogenase (gsdA) (R1829), EC 1.1.1.49
   NADPH + 3-oxopentanoyl-[acp] <-> NADP(+) + 3-hydroxypentanoyl-[acp]  (cytoplasm)
   Genes: cluster_10309 or cluster_11936 or cluster_12934 or cluster_1545

144. Glucose 6-phosphate 1-dehydrogenase (gsdA) (R1831), EC 1.1.1.49
   NADPH + 3-oxotridecanoyl-[acp] <-> NADP(+) + 3-hydroxytridecanoyl-[acp]  (cytoplasm)
   Genes: cluster_10309 or cluster_11936 or cluster_12934 or cluster_1545

145. Glucose 6-phosphate 1-dehydrogenase (gsdA) (R1833), EC 1.1.1.49
   NADPH + Pent-2-enoyl-[acp] <-> NADP(+) + Pentanoyl-[acp]  (cytoplasm)
   Genes: cluster_10382 or cluster_10654 or cluster_10848

146. 3-oxoacyl-[acyl-carrier-protein] synthase (R655), EC 2.3.1.41
   Malonyl-[acyl-carrier protein] + Pentanoyl-[acp] -> CO2 + Acyl-carrier protein + 3-oxoheptanoyl-[acp]  (cytoplasm)
   Genes: cluster_7640

147. [ACP]acetyltransferase (R537), EC 2.3.1.38
   3 acetyl-CoA + 2 B00002 + 2 Acyl-carrier protein -> H2O + 3 CoA + 2 Acyl-[acp]  (cytoplasm)

148. Fatty-acid synthase (R608), EC 2.3.1.85
   18 NADPH + Acyl-[acp] + 9 Malonyl-[acyl-carrier protein] -> 18 NADP(+) + 9 CO2 + 9 Acyl-carrier protein + Eicosanoic acid-[acp]  (cytoplasm)
   Genes: cluster_265

149. Fatty-acid synthase (R610), EC 2.3.1.85
   12 NADPH + Acyl-[acp] + 7 Malonyl-[acyl-carrier protein] -> 12 NADP(+) + 7 CO2 + 7 Acyl-carrier protein + hexadecadienoyl-[acp]  (cytoplasm)
   Genes: cluster_265

150. 3-oxoacyl-[acyl-carrier-protein] synthase (R617), EC 2.3.1.41
   Acyl-[acp] + Malonyl-[acyl-carrier protein] -> CO2 + Acyl-carrier protein + 3-oxoacyl-[acp]  (cytoplasm)
   Genes: cluster_94

151. Fatty-acid synthase (R622), EC 2.3.1.85
   13 NADPH + Acyl-[acp] + 8 Malonyl-[acyl-carrier protein] -> 13 NADP(+) + 8 CO2 + 8 Acyl-carrier protein + octadecatrienoyl-[acp]  (cytoplasm)
   Genes: cluster_265

152. Fatty-acid synthase (R627), EC 2.3.1.85
   38 NADPH + 2 Acyl-[acp] + 19 Malonyl-[acyl-carrier protein] -> 38 NADP(+) + 19 CO2 + 19 Acyl-carrier protein + 2 Heptadecanoic acid-[acp]  (cytoplasm)
   Genes: cluster_265

153. 3-oxoacyl-[acyl-carrier-protein] synthase (R666), EC 2.3.1.41
   Malonyl-[acyl-carrier protein] + Heptadecanoic acid-[acp] -> CO2 + Acyl-carrier protein + 3-oxononadecanoyl-[acp]  (cytoplasm)
   Genes: cluster_7640

154. [ACP]acetyltransferase (R636), EC 2.3.1.38
   acetyl-CoA + Acyl-[acp] -> CoA + Acetyl-[acyl-carrier protein]  (cytoplasm)
   Genes: cluster_162

155. Fatty-acid synthase (R575), EC 2.3.1.85
   2 NADPH + Malonyl-[acyl-carrier protein] + Acetyl-[acyl-carrier protein] -> 2 NADP(+) + CO2 + H2O + Acyl-carrier protein + Butyryl-[acp]  (cytoplasm)
   Genes: cluster_162 and cluster_231

156. Fatty-acid synthase (R578), EC 2.3.1.85
   2 NADPH + Malonyl-[acyl-carrier protein] + Butyryl-[acp] -> 2 NADP(+) + CO2 + H2O + Acyl-carrier protein + Hexanoyl-[acp]  (cytoplasm)
   Genes: cluster_162 and cluster_231

157. Fatty-acid synthase (R641), EC 2.3.1.85
   34 NADPH + 2 Acyl-[acp] + 17 Malonyl-[acyl-carrier protein] -> 34 NADP(+) + 17 CO2 + 17 Acyl-carrier protein + 2 Pentadecanoyl-[acp]  (cytoplasm)
   Genes: cluster_265